4-amino-4-deoxy-beta-L-arabinose-lipid A biosynthesis in Serratia oryzae

Class: Lipopolysaccharide metabolism. Proteins placed by automatic annotation (unreviewed entries).

Other members. Genes: arnT (BMI79_02145, A0A1S8CR75)
